IMP biosynthesis via salvage pathway in Plasmodium ovale wallikeri

Class: Purine metabolism. Proteins placed by automatic annotation (unreviewed entries).

Sub-pathway: IMP from hypoxanthine
Step 1 of 1: hypoxanthine phosphoribosyltransferase (EC 2.4.2.8); xanthine phosphoribosyltransferase (EC 2.4.2.22). Genes: POVWA1_020570 (A0A1A8YSI9)
  GMP + diphosphate = guanine + 5-phospho-alpha-D-ribose 1-diphosphate [RHEA:25424]
  IMP + diphosphate = hypoxanthine + 5-phospho-alpha-D-ribose 1-diphosphate [RHEA:17973]
  XMP + diphosphate = xanthine + 5-phospho-alpha-D-ribose 1-diphosphate [RHEA:10800]

Not placed at a step:
Other members. Genes: POVWA1_043360 (A0A1A8ZBE0)
